Purine nucleoside salvage in Streptococcus macacae NCTC 11558

Class: Purine metabolism. Proteins placed by automatic annotation (unreviewed entries).

Member: purine-nucleoside phosphorylase (EC 2.4.2.1). Genes: STRMA_0827 (G5JUJ9)
  a purine 2'-deoxy-D-ribonucleoside + phosphate = a purine nucleobase + 2-deoxy-alpha-D-ribose 1-phosphate [RHEA:36431]
